Pathway: Alcoholism - Pteropus alecto (black flying fox)
KEGG pathway pale05034
Organism: Pteropus alecto (black flying fox) (Eukaryotes > Animals > Mammals > Chiroptera)
Derived from the reference map by orthology, which does not show that the pathway is active here.
Class: Human Diseases > Substance dependence

[Interactions and regulation (reference wiring, genes placed by orthology)]
- Ethanol inhibits GRIN1 group (GRIN1, GRIN2A, GRIN2B, GRIN2C, GRIN2D, GRIN3A, GRIN3B).
- HDAC2 group (HDAC2, HDAC1, HDAC3, HDAC4, HDAC5, HDAC6, HDAC7, HDAC8, HDAC9, HDAC10, HDAC11) binds the complex of 102878011 [H2A] group (102878011 [H2A], 102878774 [H2A], 102878839 [H2A], 102880043 [H2A], 102882728 [H2A], 102883727 [H2A], 102884335 [H2A], 102887943 [H2A], 102888939 [H2A], 102890692 [H2A], 102890931 [H2A], 102891174 [H2A], 102892389 [H2A], 102893172 [H2A], 102893497 [H2A], 102894857 [H2A], 102895367 [H2A], 102895873 [H2A], 102897868 [H2A], 102898032 [H2A], 102898604 [H2A]) + 102877761 [H2B] group (102877761 [H2B], 102878025 [H2B], 102878255 [H2B], 102878268 [H2B], 102878513 [H2B], 102882522 [H2B], 102885003 [H2B], 102887365 [H2B], 102887617 [H2B], 102890194 [H2B], 102890451 [H2B], 102891412 [H2B], 102891651 [H2B], 102893204 [H2B], 102893460 [H2B], 102894604 [H2B], 102895110 [H2B], 102896132 [H2B], 102896386 [H2B], 102897384 [H2B], 102898359 [H2B], 102898531 [H2B], 102898859 [H2B], 107196478 [H2B], 112471018 [H2B], 112473206 [H2B]).
- HAT1 binds the complex of 102879792 [H4] group (102879792 [H4], 102885928 [H4], 102890691 [H4], 102892963 [H4], 102894349 [H4], 102897136 [H4], 102898108 [H4]) + H3-4 group (H3-4, 102888943 [H3], 102889188 [H3], 102889931 [H3], 102892980 [H3], 102894694 [H3], 102897761 [H3], 112481721 [H3], 112486141 [H3]).
- Dopamine activates DRD2 and DRD1.
- DRD2 activates GNAI1 group (GNAI1, GNAI3, GNAI2, GNAO1, GNB1, GNB2, GNB3, GNB4, GNB5, GNG2, GNG3, GNG4, GNG5, GNG7, GNG8, GNG10, GNG11, GNG14, GNG12, GNG13, GNGT1, GNGT2).
- GNAI1 group activates ADCY5.
- ADCY5 activates 3',5'-Cyclic AMP.
- 3',5'-Cyclic AMP activates PRKACB/PRKACA.
- PRKACB/PRKACA activates CREB1 group (CREB1, ATF2, ATF4, CREB3L4, CREB3L3, CREB3L2, CREB3, CREB3L1, CREB5, ATF6B) by phosphorylation.
- CREB1 group induces expression of CRH, NPY and BDNF.
- BDNF activates NTRK2.
- DRD1 activates 102884106 [GNAS]/102889764 [GNAS].
- 102884106 [GNAS]/102889764 [GNAS] activates ADCY5.
- Ethanol inhibits SLC29A2/SLC29A1/SLC29A3.
- Adenosine activates ADORA2A/ADORA2B.
- ADORA2A/ADORA2B activates 102884106 [GNAS]/102889764 [GNAS].
- SOS1/SOS2 activates HRAS/KRAS/NRAS.
- HRAS/KRAS/NRAS activates ARAF/BRAF/RAF1.
- ARAF/BRAF/RAF1 activates MAP2K1 by phosphorylation.
- MAP2K1 activates MAPK3/MAPK1 by phosphorylation.
- MAPK3/MAPK1 indirectly induces expression of PDYN.
- CALML6 group (CALML6, CALM1, CALML4, CALM2, CALM3, 102881744 [CALM], 102891673 [CALM]) activates CAMKK1/CAMKK2 and HRAS/KRAS/NRAS.
- MAPK3/MAPK1 indirectly activates CREB1 group.
- CREB1 group induces expression of FOSB.
- CAMKK1/CAMKK2 activates CAMK4.
- CAMK4 activates CREB1 group by phosphorylation.
- PKIA inhibits PRKACB/PRKACA.
- PRKACB/PRKACA activates PPP1R1B and GRIN1 group by phosphorylation.
- PPP1R1B inhibits PPP1CB/PPP1CC/PPP1CA.
- PPP1CB/PPP1CC/PPP1CA inhibits GRIN1 group by dephosphorylation.

[Genes]
- MAOA (102878757): amine oxidase [flavin-containing] A [K00274; EC 1.4.3.4]
- MAOB (102879012): amine oxidase [flavin-containing] B [K00274; EC 1.4.3.4]
- CAMKK1 (102880802): calcium/calmodulin-dependent protein kinase kinase 1 isoform X1 [K00908; EC 2.7.11.17]
- DDC (102893985): aromatic-L-amino-acid decarboxylase [K01593; EC 4.1.1.28, 4.1.1.105]
- 102881744: calmodulin-like [K02183]
- CALML6 (102884196): calmodulin-like protein 6 [K02183]
- CALM1 (102886058): calmodulin-1 [K02183]
- 102891673: calmodulin-like [K02183]
- CALML4 (102893109): LOW QUALITY PROTEIN: calmodulin-like protein 4 [K02183]
- CALM2 (102894226): calmodulin-2 isoform X1 [K02183]
- CALM3 (102897273): calmodulin-3 [K02183]
- HRAS (102896270): GTPase HRas isoform X3 [K02833]
- SOS1 (102882462): son of sevenless homolog 1 isoform X1 [K03099]
- SOS2 (102889597): son of sevenless homolog 2 [K03099]
- DRD1 (102897814): D(1A) dopamine receptor [K04144]
- DRD2 (102883304): D(2) dopamine receptor [K04145]
- ADORA2A (102886314): LOW QUALITY PROTEIN: adenosine receptor A2a [K04266]
- ADORA2B (102894821): adenosine receptor A2b [K04267]
- PRKACB (102877853): cAMP-dependent protein kinase catalytic subunit beta isoform X1 [K04345; EC 2.7.11.11]
- PRKACA (102886679): cAMP-dependent protein kinase catalytic subunit alpha [K04345; EC 2.7.11.11]
- GNG14 (102877921): putative guanine nucleotide-binding protein G(I)/G(S)/G(O) subunit gamma-14 [K04347]
- GNG12 (102886682): guanine nucleotide-binding protein G(I)/G(S)/G(O) subunit gamma-12 [K04347]
- BDNF (102896087): brain-derived neurotrophic factor isoform X1 [K04355]
- NTRK2 (102882910): BDNF/NT-3 growth factors receptor isoform X1 [K04360; EC 2.7.10.1]
- GRB2 (102878822): growth factor receptor-bound protein 2 isoform X1 [K04364]
- BRAF (102878393): serine/threonine-protein kinase B-raf isoform X2 [K04365; EC 2.7.11.1]
- RAF1 (102893439): RAF proto-oncogene serine/threonine-protein kinase isoform X1 [K04366; EC 2.7.11.1]
- MAP2K1 (102897122): dual specificity mitogen-activated protein kinase kinase 1 isoform X1 [K04368; EC 2.7.12.2]
- MAPK3 (102885749): mitogen-activated protein kinase 3 [K04371; EC 2.7.11.24]
- MAPK1 (102895390): mitogen-activated protein kinase 1 [K04371; EC 2.7.11.24]
- ATF4 (102896553): cyclic AMP-dependent transcription factor ATF-4 [K04374]
- ATF2 (102889014): cyclic AMP-dependent transcription factor ATF-2 isoform X1 [K04450]
- GNAO1 (102884654): guanine nucleotide-binding protein G(o) subunit alpha isoform X2 [K04534]
- GNB1 (102883771): guanine nucleotide-binding protein G(I)/G(S)/G(T) subunit beta-1 [K04536]
- GNB2 (102882744): guanine nucleotide-binding protein G(I)/G(S)/G(T) subunit beta-2 [K04537]
- GNB4 (102890410): guanine nucleotide-binding protein subunit beta-4 [K04538]
- GNB5 (102881664): guanine nucleotide-binding protein subunit beta-5 [K04539]
- GNG3 (102888735): guanine nucleotide-binding protein G(I)/G(S)/G(O) subunit gamma-3 [K04540]
- GNG4 (102889599): guanine nucleotide-binding protein G(I)/G(S)/G(O) subunit gamma-4 [K04541]
- GNG5 (102879439): guanine nucleotide-binding protein G(I)/G(S)/G(O) subunit gamma-5 [K04542]
- GNG7 (102886041): guanine nucleotide-binding protein G(I)/G(S)/G(O) subunit gamma-7 [K04543]
- GNG8 (112479655): guanine nucleotide-binding protein G(I)/G(S)/G(O) subunit gamma-8 isoform X1 [K04544]
- GNG10 (107196679): guanine nucleotide-binding protein G(I)/G(S)/G(O) subunit gamma-10 [K04545]
- GNG11 (102898925): guanine nucleotide-binding protein G(I)/G(S)/G(O) subunit gamma-11 [K04546]
- GNG13 (102892764): guanine nucleotide-binding protein G(I)/G(S)/G(O) subunit gamma-13 isoform X6 [K04547]
- GNGT1 (102898674): guanine nucleotide-binding protein G(T) subunit gamma-T1 [K04548]
- GNGT2 (102881686): guanine nucleotide-binding protein G(I)/G(S)/G(O) subunit gamma-T2 [K04549]
- GNAI1 (102885642): guanine nucleotide-binding protein G(i) subunit alpha-1 [K04630]
- GNAI3 (102892785): guanine nucleotide-binding protein G(k) subunit alpha [K04630]
- GNAI2 (102898665): guanine nucleotide-binding protein G(i) subunit alpha-2 [K04630]
- 102884106: neuroendocrine secretory protein 55-like [K04632]
- 102889764: guanine nucleotide-binding protein G(s) subunit alpha isoforms XLas [K04632]
- SLC6A3 (102895017): solute carrier family 6 (neurotransmitter transporter, dopamine) member 3 [K05036]
- GRIN1 (102894415): glutamate receptor ionotropic, NMDA 1 [K05208]
- GRIN2A (102898336): glutamate receptor ionotropic, NMDA 2A [K05209]
- GRIN2B (102882716): glutamate receptor ionotropic, NMDA 2B [K05210]
- GRIN2C (102881285): LOW QUALITY PROTEIN: glutamate receptor ionotropic, NMDA 2C [K05211]
- GRIN2D (102887718): glutamate receptor ionotropic, NMDA 2D [K05212]
- GRIN3A (102895744): glutamate receptor ionotropic, NMDA 3A isoform X2 [K05213]
- GRIN3B (102889943): LOW QUALITY PROTEIN: glutamate receptor ionotropic, NMDA 3B [K05214]
- NPY (102878070): pro-neuropeptide Y [K05232]
- CRH (102888210): corticoliberin [K05256]
- CAMK4 (102879333): calcium/calmodulin-dependent protein kinase type IV [K05869; EC 2.7.11.17]
- CREB1 (102888198): cyclic AMP-responsive element-binding protein 1 isoform X1 [K05870]
- HDAC2 (102878536): histone deacetylase 2 [K06067; EC 3.5.1.98]
- HDAC1 (102890938): histone deacetylase 1 [K06067; EC 3.5.1.98]
- PPP1CB (102881448): serine/threonine-protein phosphatase PP1-beta catalytic subunit [K06269; EC 3.1.3.16]
- PPP1CC (102887827): serine/threonine-protein phosphatase PP1-gamma catalytic subunit [K06269; EC 3.1.3.16]
- PPP1CA (102892254): serine/threonine-protein phosphatase PP1-alpha catalytic subunit [K06269; EC 3.1.3.16]
- SHC1 (102894443): LOW QUALITY PROTEIN: SHC-transforming protein 1 [K06279]
- CAMKK2 (102884660): LOW QUALITY PROTEIN: calcium/calmodulin-dependent protein kinase kinase 2 [K07359; EC 2.7.11.17]
- GNB3 (102893506): guanine nucleotide-binding protein G(I)/G(S)/G(T) subunit beta-3 [K07825]
- GNG2 (102886028): guanine nucleotide-binding protein G(I)/G(S)/G(O) subunit gamma-2 [K07826]
- KRAS (102895590): GTPase KRas isoform X1 [K07827]
- NRAS (102885950): GTPase NRas isoform X2 [K07828]
- ADCY5 (102897495): adenylate cyclase type 5 [K08045; EC 4.6.1.1]
- SLC18A1 (102892885): MFS transporter, DHA1 family, solute carrier family 18 (vesicular amine transporter), member A1/2 [K08155]
- SLC18A2 (102896474): MFS transporter, DHA1 family, solute carrier family 18 (vesicular amine transporter), member A1/2 [K08155]
- ARAF (102877877): serine/threonine-protein kinase A-Raf isoform X2 [K08845; EC 2.7.11.1]
- FOSB (102892179): protein fosB [K09029]
- CREB5 (102884583): cyclic AMP-responsive element-binding protein 5 isoform X1 [K09047]
- CREB3L4 (102878515): cyclic AMP-responsive element-binding protein 3-like protein 4 [K09048]
- CREB3L3 (102879289): cyclic AMP-responsive element-binding protein 3-like protein 3 [K09048]
- CREB3L2 (102882888): cyclic AMP-responsive element-binding protein 3-like protein 2 isoform X1 [K09048]
- CREB3 (102886510): cyclic AMP-responsive element-binding protein 3 isoform X1 [K09048]
- CREB3L1 (102894633): cyclic AMP-responsive element-binding protein 3-like protein 1 isoform X1 [K09048]
- ATF6B (102898128): cyclic AMP-dependent transcription factor ATF-6 beta isoform X3 [K09049]
- 102878011: histone H2A type 2-C [K11251]
- 102878774: histone H2A type 1-A [K11251]
- 102878839: histone H2A.Z isoform X1 [K11251]
- 102880043: core histone macro-H2A.1 isoform X3 [K11251]
- 102882728: histone H2A-Bbd type 2/3 [K11251]
- 102883727: histone H2A.J [K11251]
- 102884335: histone H2A-Bbd type 1 [K11251]
- 102887943: histone H2A-Bbd type 2/3 [K11251]
- 102888939: histone H2A type 1-H-like [K11251]
- 102890692: histone H2A type 1-H-like [K11251]
- 102890931: histone H2A type 1-H-like [K11251]
- 102891174: histone H2A type 1 [K11251]
- 102892389: histone H2A type 1 isoform X1 [K11251]
- 102893172: core histone macro-H2A.2 [K11251]
- 102893497: histone H2AX [K11251]
- 102894857: histone H2A type 1-like [K11251]
- 102895367: histone H2A type 2-C-like [K11251]
- 102895873: histone H2A type 1 [K11251]
- 102897868: histone H2A type 1-like [K11251]
- 102898032: histone H2A-Bbd type 1 [K11251]
- 102898604: histone H2A type 2-A [K11251]
- 102877761: histone H2B type 2-E [K11252]
- 102878025: histone H2B type 1-N [K11252]
- 102878255: histone H2B type 2-E [K11252]
- 102878268: histone H2B type 1-A [K11252]
- 102878513: histone H2B type 1-A [K11252]
- 102882522: late histone H2B.L4 [K11252]
- 102885003: histone H2B subacrosomal variant [K11252]
- 102887365: histone H2B [K11252]
- 102887617: histone H2B-like [K11252]
- 102890194: histone H2B type 1 [K11252]
- 102890451: histone H2B type 1-A [K11252]
- 102891412: histone H2B type 1-K [K11252]
- 102891651: histone H2B type 1-N [K11252]
- 102893204: histone H2B type 1-N [K11252]
- 102893460: histone H2B type 1-K [K11252]
- 102894604: histone H2B type 1 [K11252]
- 102895110: histone H2B type 1 [K11252]
- 102896132: histone H2B type 1 [K11252]
- 102896386: histone H2B type 1 [K11252]
- 102897384: histone H2B type 1-M isoform X1 [K11252]
- 102898359: histone H2B type 2-F [K11252]
- 102898531: histone H2B.3 [K11252]
- 102898859: histone H2B type 2-E [K11252]
- 107196478: LOW QUALITY PROTEIN: histone H2B type 1-L [K11252]
- 112471018: LOW QUALITY PROTEIN: histone H2B-like [K11252]
- 112473206: histone H2B-like [K11252]
- 102888943: histone H3.3-like [K11253]
- 102889188: uncharacterized protein LOC102889188 [K11253]
- 102889931: histone H3 isoform X1 [K11253]
- 102892980: histone H3.1-like [K11253]
- 102894694: histone H3.3 [K11253]
- 102897761: histone H3.3 [K11253]
- H3-4 (102898795): histone H3.1 [K11253]
- 112481721: LOW QUALITY PROTEIN: histone H3.3 [K11253]
- 112486141: histone H3-like [K11253]
- 102879792: histone H4 [K11254]
- 102885928: LOW QUALITY PROTEIN: histone H4 [K11254]
- 102890691: histone H4 [K11254]
- 102892963: histone H4 [K11254]
- 102894349: histone H4 [K11254]
- 102897136: histone H4 [K11254]
- 102898108: histone H4 [K11254]
- HAT1 (102881926): histone acetyltransferase type B catalytic subunit isoform X2 [K11303; EC 2.3.1.48]
- HDAC3 (102898225): histone deacetylase 3 [K11404; EC 3.5.1.98]
- HDAC8 (102892497): histone deacetylase 8 isoform X1 [K11405; EC 3.5.1.98]
- HDAC4 (102884149): histone deacetylase 4 [K11406; EC 3.5.1.98]
- HDAC5 (102887744): histone deacetylase 5 isoform X1 [K11406; EC 3.5.1.98]
- HDAC6 (102887872): histone deacetylase 6 [K11407; EC 3.5.1.98]
- HDAC7 (102895165): histone deacetylase 7 [K11408; EC 3.5.1.98]
- HDAC9 (102891844): histone deacetylase 9 isoform X2 [K11409; EC 3.5.1.98]
- HDAC11 (102888187): histone deacetylase 11 isoform X1 [K11418; EC 3.5.1.98]
- SLC29A2 (102879329): solute carrier family 29 (equilibrative nucleoside transporter), member 1/2/3 [K15014]
- SLC29A1 (102888234): solute carrier family 29 (equilibrative nucleoside transporter), member 1/2/3 [K15014]
- SLC29A3 (102896800): solute carrier family 29 (equilibrative nucleoside transporter), member 1/2/3 [K15014]
- PPP1R1B (102886873): protein phosphatase 1 regulatory subunit 1B isoform X1 [K15494]
- PDYN (102880963): proenkephalin-B [K15840]
- PKIA (102897726): cAMP-dependent protein kinase inhibitor alpha [K15985]
- SHC2 (102885958): SHC-transforming protein 2 [K17447]
- SHC3 (102879956): SHC-transforming protein 3 [K17448]
- SHC4 (102888926): SHC-transforming protein 4 [K17449]
- HDAC10 (102882415): histone deacetylase 10 isoform X2 [K18671; EC 3.5.1.98]
